Ribosome 50S subunit in Pistricoccus aurantiacus CBA4606

Genome GCF_007954585.1 (Gammaproteobacteria); 31 of 33 orthologous groups present.

- RplA, Ribosomal protein L1 (COG0081): FGL86_RS02530 (WP_147183131.1, 230 aa)
- RplB, Ribosomal protein L2 (COG0090): FGL86_RS02465 (WP_147183118.1, 275 aa)
- RplC, Ribosomal protein L3 (COG0087): FGL86_RS02480 (WP_147183121.1, 212 aa)
- RplD, Ribosomal protein L4 (COG0088): FGL86_RS02475 (WP_147183120.1, 202 aa)
- RplE, Ribosomal protein L5 (COG0094): FGL86_RS02420 (WP_147183112.1, 179 aa)
- RplF, Ribosomal protein L6P/L9E (COG0097): FGL86_RS02405 (WP_147183109.1, 176 aa)
- RplI, Ribosomal protein L9 (COG0359): FGL86_RS08265 (WP_147184118.1, 148 aa)
- RplJ, Ribosomal protein L10 (COG0244): FGL86_RS02525 (WP_147183130.1, 167 aa)
- RplK, Ribosomal protein L11 (COG0080): FGL86_RS02535 (WP_147183132.1, 143 aa)
- RplL, Ribosomal protein L7/L12 (COG0222): FGL86_RS02520 (WP_147183129.1, 122 aa)
- RplM, Ribosomal protein L13 (COG0102): FGL86_RS14690 (WP_147185318.1, 142 aa)
- RplO, Ribosomal protein L15 (COG0200): FGL86_RS02385 (WP_147183105.1, 144 aa)
- RplP, Ribosomal protein L16/L10AE (COG0197): FGL86_RS02445 (WP_147183115.1, 137 aa)
- RplQ, Ribosomal protein L17 (COG0203): FGL86_RS02350 (WP_147183099.1, 128 aa)
- RplR, Ribosomal protein L18 (COG0256): FGL86_RS02400 (WP_147183108.1, 116 aa)
- RplS, Ribosomal protein L19 (COG0335): FGL86_RS07730 (WP_147184028.1, 118 aa)
- RplT, Ribosomal protein L20 (COG0292): FGL86_RS13020 (WP_147184946.1, 117 aa)
- RplU, Ribosomal protein L21 (COG0261): FGL86_RS06885 (WP_147183884.1, 103 aa)
- RplV, Ribosomal protein L22 (COG0091): FGL86_RS02455 (WP_147183117.1, 110 aa)
- RplW, Ribosomal protein L23 (COG0089): FGL86_RS02470 (WP_147183119.1, 98 aa)
- RplX, Ribosomal protein L24 (COG0198): FGL86_RS02425 (WP_147183113.1, 105 aa)
- RplY, Ribosomal protein L25 (general stress protein Ctc) (COG1825): FGL86_RS14960 (WP_147185415.1, 228 aa)
- RpmA, Ribosomal protein L27 (COG0211): FGL86_RS06890 (WP_147183885.1, 85 aa)
- RpmB, Ribosomal protein L28 (COG0227): FGL86_RS06490 (WP_147183817.1, 78 aa)
- RpmC, Ribosomal protein L29 (COG0255): FGL86_RS02440 (WP_092527216.1, 63 aa)
- RpmD, Ribosomal protein L30/L7E (COG1841): FGL86_RS02390 (WP_147183106.1, 60 aa)
- RpmE, Ribosomal protein L31 (COG0254): FGL86_RS02045 (WP_147183041.1, 71 aa)
- RpmF, Ribosomal protein L32 (COG0333): FGL86_RS14435 (WP_147185237.1, 56 aa)
- RpmH, Ribosomal protein L34 (COG0230): FGL86_RS04265 (WP_147183432.1, 44 aa)
- RpmI, Ribosomal protein L35 (COG0291): FGL86_RS13015 (WP_147184945.1, 64 aa)
- RpmJ, Ribosomal protein L36 (COG0257): FGL86_RS02375 (WP_008959154.1, 37 aa)
Not found in this genome: RplN (COG0093), RpmG (COG0267)
